hydrogen sulfide biosynthesis II (mammalian) in Minicystis rosea
Subsystem of Minicystis-rosea (paromita98/RECONSTRUCTION-OF-GENOME-SCALE-METABOLIC-MODEL), a genome-scale metabolic model of Minicystis rosea. It holds 8 reactions and 7 genes.

reaction | equation | compartment | EC | gene rule | PMID
L-homocysteine hydrogen-sulfide-lyase (deaminating; 2-oxobutanoate-forming) | H2O + Homocysteine => H+ + NH3 + 2-Oxobutyrate + H2S | cytosol | 4.4.1.2 | NZ_CP016211_1_13110955_13112082 or NZ_CP016211_1_5854424_5853300 or NZ_CP016211_1_9804718_9805869 | -
L-serine hydro-lyase (adding hydrogen sulfide, L-cysteine-forming) | H+ + L-Serine + H2S <=> H2O + L-Cysteine | cytosol | 4.2.1.22, 4.2.1.21 | NZ_CP016211_1_11512699_11511356 or NZ_CP016211_1_14672590_14673942 | -
L-Cysteine hydrogen-sulfide-lyase (deaminating; pyruvate-forming) | H2O + L-Cysteine => Pyruvate + H+ + NH3 + H2S | cytosol | 4.4.1.1, 4.2.1.15 | NZ_CP016211_1_13110955_13112073 or NZ_CP016211_1_5854424_5853300 or NZ_CP016211_1_9804865_9805869 | -
L-homocysteine hydrogen-sulfide-lyase | Homocysteine <=> H+ + H2S + 2-Aminobut-2-enoate | cytosol | 4.4.1.2 | NZ_CP016211_1_13110955_13112082 or NZ_CP016211_1_5854424_5853300 or NZ_CP016211_1_9804718_9805869 | -
2-Aminobut-2-enoate aminohydrolase (spontaneous) | H2O + 2-Aminobut-2-enoate => NH3 + 2-Oxobutyrate | cytosol | 4.4.1.1, 4.2.1.15 | NZ_CP016211_1_13110955_13112073 or NZ_CP016211_1_5854424_5853300 or NZ_CP016211_1_9804865_9805869 | -
L-Serine hydro-lyase (adding homocysteine) | L-Serine + Homocysteine <=> H2O + Cystathionine | cytosol | 4.2.1.22, 4.2.1.21 | NZ_CP016211_1_11512699_11511356 or NZ_CP016211_1_14672590_14673942 | -
L-Serine hydro-lyase (adding homocysteine) | L-Serine + Selenohomocysteine <=> H2O + Selenocystathionine | cytosol | 4.2.1.22, 4.2.1.21 | NZ_CP016211_1_11512699_11511356 or NZ_CP016211_1_14672590_14673942 | -
L-serine hydro-lyase (adding homocysteine; L-cystathionine-forming) | L-Serine + Homocysteine <=> H2O + (2R)-2-azaniumyl-4-{[(2R)-2-azaniumyl-2-carboxylatoethyl]sulfanyl}butanoate | cytosol | 4.2.1.22, 4.2.1.21 | NZ_CP016211_1_11512699_11511356 or NZ_CP016211_1_14672590_14673942 | -